A KEGG organism pathway
Organism: Macaca fascicularis (crab-eating macaque) (Eukaryotes > Animals > Mammals > Primates)
The steps and any description are KEGG's general ones. This genome's genes are matched to them by orthology.

[Interactions and regulation (reference wiring, genes placed by orthology)]
  EGFR activates GRB2.
  SOS1/SOS2 binds GRB2.
  KRAS binds GRB2.
  KRAS activates BRAF.
  BRAF phosphorylates MAP2K1.
  MAP2K1 phosphorylates MAPK3/MAPK1.
  MAPK3/MAPK1 phosphorylates ETS1.
  MAPK3/MAPK1 inhibits ETV7/ETV6.

[Genes]
  SPIRE1 (101866384): spire [K02098]
  SPIRE2 (102132275): spire [K02098]
  PIWIL1 (102131638): aubergine [K02156]
  PIWIL4 (102140289): aubergine [K02156]
  PIWIL3 (102144134): aubergine [K02156]
  PIWIL2 (135964689): aubergine [K02156]
  FMN2 (102124864): formin 2 [K02184]
  NOTCH1 (102138307): neurogenic locus notch homolog protein 1 [K02599]
  CPEB1 (101925204): cytoplasmic polyadenylation element-binding protein [K02602]
  CPEB4 (102125259): cytoplasmic polyadenylation element-binding protein [K02602]
  CPEB2 (102131520): cytoplasmic polyadenylation element-binding protein [K02602]
  CPEB3 (102131598): cytoplasmic polyadenylation element-binding protein [K02602]
  ETS1 (102131296): protein C-ets-1 isoform X6 [K02678]
  SOS1 (102135079): son of sevenless homolog 1 isoform X1 [K03099]
  SOS2 (102138313): son of sevenless homolog 2 isoform X1 [K03099]
  ETV7 (102139360): transcription factor ETV7 isoform X2 [K03211]
  ETV6 (102142327): transcription factor ETV6 isoform X1 [K03211]
  EGFR (102138724): epidermal growth factor receptor isoform X1 [K04361; EC 2.7.10.1]
  GRB2 (102118276): growth factor receptor-bound protein 2 isoform X1 [K04364]
  BRAF (101866436): serine/threonine-protein kinase B-raf isoform X1 [K04365; EC 2.7.11.1]
  MAP2K1 (102141214): dual specificity mitogen-activated protein kinase kinase 1 isoform X1 [K04368; EC 2.7.12.2]
  MAPK3 (102116996): mitogen-activated protein kinase 3 isoform X1 [K04371; EC 2.7.11.24]
  MAPK1 (102145011): mitogen-activated protein kinase 1 [K04371; EC 2.7.11.24]
  KRAS (102131483): GTPase KRas isoform X1 [K07827]
  NOTCH2 (101864989): neurogenic locus notch homolog protein 2 isoform X1 [K20994]
  NOTCH3 (102120202): neurogenic locus notch homolog protein 3 [K20995]
  NOTCH4 (101866845): neurogenic locus notch homolog protein 4 isoform X5 [K20996]

This pathway is Dorso-ventral axis formation - Macaca fascicularis (crab-eating macaque).
KEGG pathway mcf04320
Class: Organismal Systems > Development and regeneration
